Pathway: Alanine, aspartate and glutamate metabolism - Sodalis praecaptivus
KEGG pathway sod00250
Organism: Sodalis praecaptivus (Prokaryotes > Bacteria > Enterobacteria > Sodalis)
Derived from the reference map by orthology, which does not show that the pathway is active here.
Class: Metabolism > Amino acid metabolism

GABA (gamma-Aminobutyrate) shunt (module M00027, partly present)
1. L-Glutamate => 4-Aminobutanoate. Reaction R00261. No gene is listed for this step.
2. 4-Aminobutanoate <=> Succinate semialdehyde. 4-Aminobutanoate + 2-Oxoglutarate <=> Succinate semialdehyde + L-Glutamate (R01648, EC 2.6.1.19). Catalysed by 4-aminobutyrate aminotransferase: Sant_2160.
3. Succinate semialdehyde => Succinate. Succinate semialdehyde + NAD+ + H2O <=> Succinate + NADH + H+ (R00713, EC 1.2.1.16). Catalysed by succinate-semialdehyde dehydrogenase / glutarate-semialdehyde dehydrogenase: gabD (Sant_0512), Sant_2159. Alternatively: Succinate semialdehyde + NADP+ + H2O <=> Succinate + NADPH + H+ (R00714, EC 1.2.1.16, 1.2.1.79). Catalysed by succinate-semialdehyde dehydrogenase / glutarate-semialdehyde dehydrogenase: gabD, Sant_2159.

Further reactions
L-Glutamate <=> Ammonia + 2-Oxoglutarate. L-Glutamate + NAD+ + H2O <=> 2-Oxoglutarate + Ammonia + NADH + H+ (R00243, EC 1.4.1.3). Catalysed by glutamate dehydrogenase (NAD(P)+): gdhA (Sant_3763).
L-Glutamate <=> Ammonia + 2-Oxoglutarate. L-Glutamate + NADP+ + H2O <=> 2-Oxoglutarate + Ammonia + NADPH + H+ (R00248, EC 1.4.1.13, 1.4.1.3). Catalysed by glutamate dehydrogenase (NAD(P)+): gdhA; glutamate synthase (NADPH) large chain: gltB (Sant_3679); glutamate synthase (NADPH) small chain: gltD (Sant_3680).
L-Glutamine + 2-Oxoglutarate => L-Glutamate. 2 L-Glutamate + NADP+ <=> L-Glutamine + 2-Oxoglutarate + NADPH + H+ (R00114, EC 1.4.1.13). Catalysed by glutamate synthase (NADPH) large chain: gltB; glutamate synthase (NADPH) small chain: gltD.
L-Glutamate => L-Glutamine. ATP + L-Glutamate + Ammonia <=> ADP + Orthophosphate + L-Glutamine (R00253, EC 6.3.1.2). Catalysed by glutamine synthetase: glnA (Sant_4075), Sant_0962.
L-Glutamine => Ammonia + L-Glutamate. L-Glutamine + H2O <=> L-Glutamate + Ammonia (R00256, EC 6.3.5.5). Catalysed by carbamoyl-phosphate synthase large subunit: carB (Sant_3389); carbamoyl-phosphate synthase small subunit: carA (Sant_3390).
L-Glutamine => Carbamoyl phosphate. 2 ATP + L-Glutamine + HCO3- + H2O <=> 2 ADP + Orthophosphate + L-Glutamate + Carbamoyl phosphate (R00575, EC 6.3.5.5). Catalysed by carbamoyl-phosphate synthase large subunit: carB; carbamoyl-phosphate synthase small subunit: carA.
2-Oxoglutaramate => 2-Oxoglutarate. 2-Oxoglutaramate + H2O <=> 2-Oxoglutarate + Ammonia (R00269, EC 3.5.1.3). Catalysed by omega-amidase: Sant_3154.
L-Glutamine => D-Glucosamine 6-phosphate. L-Glutamine + D-Fructose 6-phosphate <=> L-Glutamate + D-Glucosamine 6-phosphate (R00768, EC 2.6.1.16). Catalysed by glutamine---fructose-6-phosphate transaminase (isomerizing): glmS (Sant_0013).
L-Glutamine => 5-Phosphoribosylamine. 5-Phosphoribosylamine + Diphosphate + L-Glutamate <=> L-Glutamine + 5-Phospho-alpha-D-ribose 1-diphosphate + H2O (R01072, EC 2.4.2.14). Catalysed by amidophosphoribosyltransferase: purF (Sant_1323).
(S)-1-Pyrroline-5-carboxylate <=> L-Glutamate. (S)-1-Pyrroline-5-carboxylate + NAD+ + 2 H2O <=> L-Glutamate + NADH + H+ (R00707, EC 1.2.1.88). Catalysed by RHH-type transcriptional regulator, proline utilization regulon repressor / proline dehydrogenase / delta 1-pyrroline-5-carboxylate dehydrogenase: putA (Sant_1659).
(S)-1-Pyrroline-5-carboxylate <=> L-Glutamate. (S)-1-Pyrroline-5-carboxylate + NADP+ + 2 H2O <=> L-Glutamate + NADPH + H+ (R00708, EC 1.2.1.88). Catalysed by RHH-type transcriptional regulator, proline utilization regulon repressor / proline dehydrogenase / delta 1-pyrroline-5-carboxylate dehydrogenase: putA.
L-Alanine <=> Pyruvate. L-Alanine + 2-Oxoglutarate <=> Pyruvate + L-Glutamate (R00258, EC 2.6.1.2). Catalysed by alanine-synthesizing transaminase: alaA (Sant_1340).
2-Oxosuccinamate => Oxaloacetate. 2-Oxosuccinamate + H2O <=> Oxaloacetate + Ammonia (R00348, EC 3.5.1.3). Catalysed by omega-amidase: Sant_3154.
L-Aspartate <=> Oxaloacetate. L-Aspartate + 2-Oxoglutarate <=> Oxaloacetate + L-Glutamate (R00355, EC 2.6.1.1). Catalysed by aspartate aminotransferase: Sant_3093, aatA (Sant_1761), Sant_1553; aspartate aminotransferase: aspC (Sant_2614).
L-Aspartate => Oxaloacetate. L-Aspartate + H2O + Oxygen <=> Oxaloacetate + Ammonia + Hydrogen peroxide (R00357, EC 1.4.3.16). Catalysed by L-aspartate oxidase: nadB (Sant_1091).
L-Asparagine => L-Aspartate. L-Asparagine + H2O <=> L-Aspartate + Ammonia (R00485, EC 3.5.1.1). Catalysed by L-asparaginase: ansA (Sant_1819); L-asparaginase / beta-aspartyl-peptidase: iaaA (Sant_2682).
L-Aspartate => Fumarate. L-Aspartate <=> Fumarate + Ammonia (R00490, EC 4.3.1.1). Catalysed by aspartate ammonia-lyase: aspA (Sant_3553).
L-Aspartate <=> L-Asparagine. ATP + L-Aspartate + L-Glutamine + H2O <=> AMP + Diphosphate + L-Asparagine + L-Glutamate (R00578, EC 6.3.5.4). Catalysed by asparagine synthase (glutamine-hydrolysing): asnB (Sant_2794).
L-Aspartate => N6-(1,2-Dicarboxyethyl)-AMP. GTP + IMP + L-Aspartate <=> GDP + Orthophosphate + N6-(1,2-Dicarboxyethyl)-AMP (R01135, EC 6.3.4.4). Catalysed by adenylosuccinate synthase: purA (Sant_3499).
N6-(1,2-Dicarboxyethyl)-AMP => Fumarate. N6-(1,2-Dicarboxyethyl)-AMP <=> Fumarate + AMP (R01083, EC 4.3.2.2). Catalysed by adenylosuccinate lyase: purB (Sant_2452).
L-Aspartate => N-Carbamoyl-L-aspartate. Carbamoyl phosphate + L-Aspartate <=> Orthophosphate + N-Carbamoyl-L-aspartate (R01397, EC 2.1.3.2). Catalysed by aspartate carbamoyltransferase catalytic subunit: pyrB (Sant_3831); aspartate carbamoyltransferase regulatory subunit: pyrI (Sant_3832).
L-Aspartate => N-(L-Arginino)succinate. ATP + L-Citrulline + L-Aspartate <=> AMP + Diphosphate + N-(L-Arginino)succinate (R01954, EC 6.3.4.5). Catalysed by argininosuccinate synthase: argG (Sant_2433).
N-(L-Arginino)succinate => Fumarate. N-(L-Arginino)succinate <=> Fumarate + L-Arginine (R01086, EC 4.3.2.1). Catalysed by argininosuccinate lyase: Sant_0672, argH (Sant_3955).
